tRNA modification in Actinomadura graeca 32-07

Genome GCF_019175365.1 (Actinomycetota); 28 of 67 orthologous groups present.

- MiaA, tRNA A37 N6-isopentenylltransferase MiaA (COG0324; EC 2.5.1.75): AGRA3207_RS32505 (WP_231336465.1, 296 aa)
  adenosine(37) in tRNA + dimethylallyl diphosphate = N(6)-dimethylallyladenosine(37) in tRNA + diphosphate
- MiaB, tRNA A37 methylthiotransferase MiaB (COG0621; EC 2.8.4.3): AGRA3207_RS32345 (WP_231330912.1, 473 aa), AGRA3207_RS32490 (WP_231336464.1, 520 aa)
  N(6)-dimethylallyladenosine(37) in tRNA + (sulfur carrier)-SH + AH2 + 2 S-adenosyl-L-methionine = 2-methylsulfanyl-N(6)-dimethylallyladenosine(37) in tRNA + (sulfur carrier)-H + 5'-deoxyadenosine + L-methionine + A + S-adenosyl-L-homocysteine + 2 H(+)
- TsaB, tRNA A37 threonylcarbamoyladenosine modification protein TsaB (COG1214): AGRA3207_RS24785 (WP_231329408.1, 226 aa)
- TsaC, tRNA A37 threonylcarbamoyladenosine synthetase subunit TsaC/SUA5/YrdC (COG0009; EC 2.7.7.87): AGRA3207_RS13445 (WP_231334960.1, 277 aa)
  L-threonine + hydrogencarbonate + ATP = L-threonylcarbamoyladenylate + diphosphate + H2O
- TsaD, tRNA A37 threonylcarbamoyltransferase TsaD (COG0533; EC 2.3.1.234): AGRA3207_RS24795 (WP_231329409.1, 344 aa)
  L-threonylcarbamoyladenylate + adenosine(37) in tRNA = N(6)-L-threonylcarbamoyladenosine(37) in tRNA + AMP + H(+)
- TsaE, tRNA A37 threonylcarbamoyladenosine biosynthesis protein TsaE (COG0802): AGRA3207_RS24775 (WP_231336377.1, 143 aa)
- Trm11, tRNA G10 N-methylase Trm11 (COG1041; EC 2.1.1.214): AGRA3207_RS32095 (WP_231330868.1, 352 aa)
  guanosine(10) in tRNA + S-adenosyl-L-methionine = N(2)-methylguanosine(10) in tRNA + S-adenosyl-L-homocysteine + H(+)
- TrmD, tRNA G37 N-methylase TrmD (COG0336; EC 2.1.1.228): AGRA3207_RS31615 (WP_231330781.1, 260 aa)
  guanosine(37) in tRNA + S-adenosyl-L-methionine = N(1)-methylguanosine(37) in tRNA + S-adenosyl-L-homocysteine + H(+)
- MnmA, tRNA U34 2-thiouridine synthase MnmA/TrmU, contains the PP-loop ATPase domain (COG0482; EC 2.8.1.13): AGRA3207_RS31105 (WP_231330696.1, 358 aa)
  S-sulfanyl-L-cysteinyl-[protein] + uridine(34) in tRNA + AH2 + ATP = 2-thiouridine(34) in tRNA + L-cysteinyl-[protein] + A + AMP + diphosphate + H(+)
- QueA, S-adenosylmethionine:tRNA-ribosyltransferase-isomerase (queuine synthetase) (COG0809; EC 2.4.99.17): AGRA3207_RS21570 (WP_231328848.1, 341 aa)
  7-aminomethyl-7-carbaguanosine(34) in tRNA + S-adenosyl-L-methionine = epoxyqueuosine(34) in tRNA + adenine + L-methionine + 2 H(+)
- QueD, 6-pyruvoyl-tetrahydropterin synthase (COG0720; EC 4.1.2.50): AGRA3207_RS06735 (WP_231333684.1, 132 aa), AGRA3207_RS37295 (WP_231332079.1, 118 aa)
  7,8-dihydroneopterin 3'-triphosphate + H2O = 6-carboxy-5,6,7,8-tetrahydropterin + triphosphate + acetaldehyde + 2 H(+)
- QueE, 7-carboxy-7-deazaguanine synthase NrdG/QueE (COG0602; EC:4.3.99.3): AGRA3207_RS16460 (WP_231335515.1, 186 aa), AGRA3207_RS29125 (WP_231330260.1, 264 aa)
  6-carboxy-5,6,7,8-tetrahydropterin + H(+) = 7-carboxy-7-carbaguanine + NH4(+)
- Gcd14, tRNA A58 N-methylase Trm61 (COG2519; EC 2.1.1.220): AGRA3207_RS02495 (WP_231332925.1, 326 aa)
  adenosine(58) in tRNA + S-adenosyl-L-methionine = N(1)-methyladenosine(58) in tRNA + S-adenosyl-L-homocysteine + H(+)
- SpoU, tRNA G18 (ribose-2'-O)-methylase SpoU (COG0566; EC 2.1.1.34): AGRA3207_RS02100 (WP_231332852.1, 183 aa), AGRA3207_RS03580 (WP_231333120.1, 274 aa), AGRA3207_RS10895 (WP_231334472.1, 274 aa), AGRA3207_RS26585 (WP_231329735.1, 304 aa)
  guanosine(18) in tRNA + S-adenosyl-L-methionine = 2'-O-methylguanosine(18) in tRNA + S-adenosyl-L-homocysteine + H(+)
- TadA, tRNA(Arg) A34 adenosine deaminase TadA (COG0590; EC 3.5.4.33): AGRA3207_RS01560 (WP_231332755.1, 141 aa), AGRA3207_RS21005 (WP_231336337.1, 145 aa)
  adenosine(34) in tRNA + H2O + H(+) = inosine(34) in tRNA + NH4(+)
- RluF, tRNA(Tyr)-35 pseudouridylate synthase RluF (COG1187): AGRA3207_RS35145 (WP_231331556.1, 243 aa)
- TilS, tRNA(Ile)-lysidine synthase TilS/MesJ or tRNA-C32 2-thiocytidine synthase TtcA (COG0037; EC 6.3.4.19;EC 2.8.1.-): AGRA3207_RS23320 (WP_231329177.1, 352 aa)
  cytidine(34) in tRNA(Ile2) + L-lysine + ATP = lysidine(34) in tRNA(Ile2) + AMP + diphosphate + H(+)
- Trm4, tRNA-C34 or C48 C5-methylase Trm4/Trm9 (COG0144; EC:2.1.1.229;EC 2.1.1.-): AGRA3207_RS34250 (WP_231331326.1, 473 aa)
  5-(carboxymethyl)uridine(34) in tRNA + S-adenosyl-L-methionine = 5-(2-methoxy-2-oxoethyl)uridine(34) in tRNA + S-adenosyl-L-homocysteine
- TrmA, tRNA/tmRNA/rRNA uracil-C5-methylase, TrmA/RlmC/RlmD family (COG2265; EC 2.1.1.35;EC 2.1.1.189;EC 2.1.1.190): AGRA3207_RS07080 (WP_231333748.1, 449 aa)
  uridine(54) in tRNA + S-adenosyl-L-methionine = 5-methyluridine(54) in tRNA + S-adenosyl-L-homocysteine + H(+); uridine(747) in 23S rRNA + S-adenosyl-L-methionine = 5-methyluridine(747) in 23S rRNA + S-adenosyl-L-homocysteine + H(+); uridine(1939) in 23S rRNA + S-adenosyl-L-methionine = 5-methyluridine(1939) in 23S rRNA + S-adenosyl-L-homocysteine + H(+)
- Dcm, tRNA-C38 C5-methylase DNMT2/TRDMT1 (COG0270; EC 2.1.1.204): AGRA3207_RS00945 (WP_231332641.1, 318 aa), AGRA3207_RS17590 (WP_231335752.1, 417 aa), AGRA3207_RS17750 (WP_231335783.1, 229 aa), AGRA3207_RS37815 (WP_231332172.1, 423 aa)
  cytidine(38) in tRNA + S-adenosyl-L-methionine = 5-methylcytidine(38) in tRNA + S-adenosyl-L-homocysteine + H(+)
- CmoB, tRNA-U34 carboxymethyltransferase CmoB (COG0500; EC 2.5.1.-): AGRA3207_RS17630 (WP_231335761.1, 177 aa)
- CmoM, tRNA-U34 5-carboxymethoxyuridine methylase CmoM (COG2227; EC:2.1.1.-): AGRA3207_RS01870 (WP_231332811.1, 205 aa), AGRA3207_RS02125 (WP_231332855.1, 239 aa), AGRA3207_RS10735 (WP_231334440.1, 266 aa), AGRA3207_RS10845 (WP_231334462.1, 255 aa), AGRA3207_RS13615 (WP_231334989.1, 2718 aa), AGRA3207_RS14310 (WP_231335118.1, 261 aa), AGRA3207_RS27100 (WP_231329825.1, 272 aa), AGRA3207_RS34525 (WP_231331416.1, 261 aa), AGRA3207_RS39080 (WP_231332388.1, 4036 aa), AGRA3207_RS39100 (WP_231332392.1, 258 aa)
- TapT, tRNA-U47 aminocarboxypropyltransferase TapT (COG1187; EC:2.5.1.25): AGRA3207_RS35145 (WP_231331556.1, 243 aa)
  a uridine in tRNA + S-adenosyl-L-methionine = a 3-[(3S)-3-amino-3-carboxypropyl]uridine in tRNA + S-methyl-5'-thioadenosine + H(+)
- TrmN6, tRNA1(Val) A37 N6-methylase TrmN6 (COG4123; EC 2.1.1.223): AGRA3207_RS24810 (WP_231329412.1, 413 aa)
  adenosine(37) in tRNA1(Val) + S-adenosyl-L-methionine = N(6)-methyladenosine(37) in tRNA1(Val) + S-adenosyl-L-homocysteine + H(+)
- TrmR, tRNA 5-hydroxyU34 O-methylase TrmR/YrrM (COG4122; EC 2.1.1.-): AGRA3207_RS16830 (WP_231335589.1, 212 aa), AGRA3207_RS22670 (WP_231329050.1, 4558 aa), AGRA3207_RS29640 (WP_231330425.1, 200 aa), AGRA3207_RS30500 (WP_231336441.1, 218 aa)
- TruA, tRNA-U38,U39,U40 pseudouridine synthase TruA (COG0101; EC 5.4.99.12): AGRA3207_RS24635 (WP_231329379.1, 289 aa)
  uridine(38/39/40) in tRNA = pseudouridine(38/39/40) in tRNA
- TruB, tRNA-U55 pseudouridine synthase TruB (COG0130; EC 5.4.99.25): AGRA3207_RS32145 (WP_231330876.1, 292 aa)
  uridine(55) in tRNA = pseudouridine(55) in tRNA
- TruD, tRNA(Glu) U13 pseudouridine synthase TruD (COG0585; EC 5.4.99.27): AGRA3207_RS36280 (WP_231331840.1, 364 aa)
  uridine(13) in tRNA = pseudouridine(13) in tRNA
Not found in this genome: DusA (COG0042), MiaE (COG4445), TcdA (COG1179), Bud32 (COG3642), Pcc1 (COG2892), TrmB (COG0220), MnmC (COG4121), MnmE (COG0486), MnmG (COG0445), PcnB (COG0617), QueC (COG0603), QueFC (COG0780), QueG (COG1600), CCA1 (COG1746), Cgi121 (COG1617), Pus10 (COG1258), SEN2 (COG1676), SelU (COG2603), Tan1 (COG1818), Tgt (COG0343), Thg1 (COG4021), TiaS (COG1571), TmcA (COG1444), TmcAL (COG1323), Trl1 (COG5324), Trm5 (COG2520), Trm7 (COG0293), TrmFO (COG1206), TrmJ (COG0565), TrmK (COG2384), TrmL (COG0219), TrmO (COG1720), TrmY (COG1901), Trm1 (COG1867), Trm10 (COG2419), Trm14 (COG0116), Tyw1 (COG0731), Tyw3 (COG1590),  (COG2117)
